Cellular respiration > oxidative phosphorylation > cytochrome c reductase complex > Rieske iron-sulphur component UCR1
Citrus clementina, MapMan bin assignment (PLAZA 5.0)

Identifier: 2.4.3.4
Parent bin: Cellular respiration > oxidative phosphorylation > cytochrome c reductase complex

Genes assigned to this bin (2):
- LOC18033393 (cytochrome b-c1 complex subunit Rieske-4, mitochondrial)
- LOC18051936 (cytochrome b-c1 complex subunit Rieske-4, mitochondrial)
